# Two-component system - Chlorobium limicola
KEGG pathway cli02020
Organism: Chlorobium limicola (Prokaryotes > Bacteria > Chlorobiota > Chlorobium)
Projected from a reference pathway through KEGG orthologs, so not all of it need apply to this organism.
Class: Environmental Information Processing > Signal transduction

Two-component signal transduction systems enable bacteria to sense, respond, and adapt to changes in their environment or in their intracellular state. Each two-component system consists of a sensor protein-histidine kinase (HK) and a response regulator (RR). In the prototypical two-component pathway, the sensor HK phosphorylates its own conserved His residue in response to a signal(s) in the environment. Subsequently, the phosphoryl group of HK is transferred onto a specific Asp residue on the RR. The activated RR can then effect changes in cellular physiology, often by regulating gene expression. Two-component pathways thus often enable cells to sense and respond to stimuli by inducing changes in transcription.

## Interactions and regulation (reference wiring, genes placed by orthology)
Orthophosphate is linked to Clim_0773 [phoR] (relation type not given).
Clim_0773 [phoR] activates Clim_0772 [phoB] by phosphorylation.
Clim_0772 [phoB] induces expression of Clim_2447 [ALP].
Copper is linked to Clim_1292 [cusS] (relation type not given).
Potassium cation activates Clim_1746 [kdpD].
Clim_1742 [kinB] activates Clim_1741 [algB] by phosphorylation.
CAI-1 is linked to Clim_0484 [cqsS]/Clim_0885 [cqsS] (relation type not given).

## Genes
Clim_0773: multi-sensor signal transduction histidine kinase [K07636; EC 2.7.13.3]
Clim_0772: two component transcriptional regulator, winged helix family [K07657]
Clim_2447: Alkaline phosphatase [K01077; EC 3.1.3.1]
Clim_1620: phosphate binding protein [K02040]
Clim_1621: phosphate binding protein [K02040]
Clim_0376: periplasmic phosphate binding protein [K02040]
Clim_1673: protease Do [K04771; EC 3.4.21.107]
Clim_1292: integral membrane sensor signal transduction histidine kinase [K07644; EC 2.7.13.3]
Clim_1746: Osmosensitive K channel His kinase sensor [K07646; EC 2.7.13.3]
Clim_1743: potassium-transporting ATPase, A subunit [K01546]
Clim_1744: K+-transporting ATPase, B subunit [K01547; EC 7.2.2.6]
Clim_1745: Potassium-transporting ATPase [K01548]
Clim_0001: chromosomal replication initiator protein DnaA [K02313]
Clim_1272: peptidase M15D vanX D-ala-D-ala dipeptidase [K08641; EC 3.4.13.22]
Clim_1044: HpcH/HpaI aldolase [K01644; EC 4.1.3.34]
Clim_1316: Malate dehydrogenase (oxaloacetate-decarboxylating) [K00027; EC 1.1.1.38]
Clim_1074: conserved hypothetical protein [K07346]
Clim_0095: nitrogen regulatory protein P-II [K04751]
Clim_0919: glutamine synthetase catalytic region [K01915; EC 6.3.1.2]
Clim_0689: transcriptional regulator, NifA subfamily, Fis Family [K02584]
Clim_1833: sigma54 specific transcriptional regulator, Fis family [K07713]
Clim_1116: RNA polymerase, sigma 54 subunit, RpoN [K03092]
Clim_1742: multi-sensor signal transduction histidine kinase [K11383; EC 2.7.13.3]
Clim_1741: two component, sigma54 specific, transcriptional regulator, Fis family [K11384]
Clim_0855: hydrogenase (NiFe) small subunit HydA [K06282; EC 1.12.99.6]
Clim_0856: nickel-dependent hydrogenase large subunit [K06281; EC 1.12.99.6]
Clim_0857: Ni/Fe-hydrogenase, b-type cytochrome subunit [K03620]
Clim_1600: MCP methyltransferase/methylesterase, CheR/CheB with PAS/PAC sensor [K13924; EC 2.1.1.80, 3.1.1.61]
Clim_0484: integral membrane sensor hybrid histidine kinase [K10916; EC 2.7.13.3, 3.1.3.-]
Clim_0885: integral membrane sensor hybrid histidine kinase [K10916; EC 2.7.13.3, 3.1.3.-]
Clim_0434: cytochrome c, class I [K08738]
Clim_1289: cytochrome c class I [K08738]
Clim_2327: cytochrome c class I [K08738]
Clim_1806: cytochrome c oxidase subunit I [K00404; EC 7.1.1.9]
Clim_1807: cytochrome c oxidase, cbb3-type, subunit II [K00405]
Clim_1809: cytochrome c class I [K00406]
Clim_1816: cytochrome bd ubiquinol oxidase subunit I [K00425; EC 7.1.1.7]
Clim_1817: cytochrome d ubiquinol oxidase, subunit II [K00426; EC 7.1.1.7]
Clim_1531: outer membrane efflux protein [K12340]
Clim_0071: outer membrane efflux protein [K12340]
Clim_2350: outer membrane efflux protein [K12340]
Clim_1282: outer membrane efflux protein [K12340]
Clim_1946: outer membrane efflux protein [K12340]
Clim_1842: polysaccharide export protein [K01991]
Clim_0391: protein tyrosine phosphatase [K25307; EC 3.1.3.48]
Clim_0688: histidine kinase [K20974; EC 2.7.13.3]
